One subsystem of EMBL GEMs Geodermatophilus telluris DSM 45421, a genome-scale metabolic model of Geodermatophilus telluris DSM 45421: 4 reactions and 4 genes.
The model file names no subsystems; reactions are grouped by the subsystem or pathway that their identifiers have in BiGG, VMH, KEGG or MetaCyc, so a group may be only a fragment of its pathway.

reaction | equation | compartment | EC | gene rule | PMID
D alanyl aminopeptidase | D-Alanyl-D-alanine + H2O → 2 D-Alanine | extracellular space | 3.4.13.22 | WP_091366880.1 | -
Dihydroxy acid dehydratase  2 3 dihydroxy 3 methylpentanoate | (R)-2,3-Dihydroxy-3-methylpentanoate → H2O + R 2 Oxo 3 methylpentanoate | cytosol | - | WP_091366625.1 | -
Isoleucine dehydrogenase | H2O + L-Isoleucine + NAD+ ⇌ H+ + NADH + Ammonium + R 2 Oxo 3 methylpentanoate | cytosol | 1.4.1.20, 1.4.1.9 | WP_091363287.1 | -
Tryptophanase  L cysteine | L-Cysteine + H2O → H+ + Hydrogen sulfide + Ammonium + Pyruvate | cytosol | 4.4.1.1, 4.4.1.28, 4.4.1.8 | WP_091362393.1 | -

Subsystem: Amino acids and related molecules